Vesicle trafficking > endocytic trafficking > Retromer-mediated protein recycling
Pisum sativum, MapMan bin assignment (PLAZA 5.0)

Identifier: 22.4.2
Parent bin: Vesicle trafficking > endocytic trafficking
Child terms with annotated genes: Vesicle trafficking > endocytic trafficking > Retromer-mediated protein recycling > Retromer complex (7); Vesicle trafficking > endocytic trafficking > Retromer-mediated protein recycling > regulatory factor (SNX1) (1); Vesicle trafficking > endocytic trafficking > Retromer-mediated protein recycling > regulatory factor (SNX2) (2); Vesicle trafficking > endocytic trafficking > Retromer-mediated protein recycling > BLOC-1 regulatory complex (5)

Vesicle trafficking > endocytic trafficking > Retromer-mediated protein recycling > Retromer complex (7):
- Psat0s1256g0040
- Psat1g030800
- Psat2g025840
- Psat2g153040
- Psat4g195720
- Psat5g111480
- Psat6g003320

Vesicle trafficking > endocytic trafficking > Retromer-mediated protein recycling > regulatory factor (SNX1) (1):
Psat6g084200

Vesicle trafficking > endocytic trafficking > Retromer-mediated protein recycling > regulatory factor (SNX2) (2):
- Psat2g030040
- Psat2g054840

Vesicle trafficking > endocytic trafficking > Retromer-mediated protein recycling > BLOC-1 regulatory complex (5):
Psat2g052040, Psat5g210920, Psat6g174640, Psat5g210840, Psat5g212400
